Terpenoid backbone biosynthesis in Mycolicibacterium aubagnense
Subsystem of 319707.12 (emmamglass/ProbioticsAndWomensHealth), a genome-scale metabolic model of Mycolicibacterium aubagnense. It holds 12 reactions and 11 genes.
The model file names no subsystems; reactions are grouped by the subsystem or pathway that their identifiers have in BiGG, VMH, KEGG or MetaCyc, so a group may be only a fragment of its pathway.
The model names genes by KEGG entries, such as mva:Mvan_2260. These are probably homologs, not this organism's own genes.

1. 1-Deoxy-D-xylulose-5-phosphate isomeroreductase, EC 1.1.1.267
   2-C-methyl-D-erythritol4-phosphate + NADP <-> 1-deoxy-D-xylulose5-phosphate + NADPH + H+  (cytosol)
   Genes: mva:Mvan_2260 or psim:KR76_10670

2. Cdp-Me Kinase, EC 2.7.1.148
   4--cytidine5-diphospho-2-C-methyl-D-erythritol + ATP <-> 2-phospho-4--cytidine5-diphospho-2-C-methyl-D-erythritol + ADP + H+  (cytosol)
   Genes: msa:Mycsm_05181

3. 2-C-methyl-D-erythritol 2,4-cyclodiphosphate synthase, EC 4.6.1.12
   2-C-methyl-D-erythritol2-4-cyclodiphosphate + CMP -> 2-phospho-4--cytidine5-diphospho-2-C-methyl-D-erythritol  (cytosol)
   Genes: mgro:FZ046_03045

4. (E)-4-hydroxy-3-methylbut-2-en-1-yl-diphosphate:oxidized ferredoxin, EC 1.17.7.1
   2 H+ + 2-C-methyl-D-erythritol2-4-cyclodiphosphate + 2 Reducedferredoxin <-> H2O + 1-Hydroxy-2-methyl-2-butenyl 4-diphosphate + 2 Oxidizedferredoxin  (cytosol)
   Genes: myv:G155_12160

5. (E)-4-hydroxy-3-methylbut-2-en-1-yl diphosphate reductase, EC 1.17.1.2
   1-Hydroxy-2-methyl-2-butenyl 4-diphosphate + NADH + H+ -> H2O + NAD + DMAPP  (cytosol)
   Genes: mjl:Mjls_4336 or mtho:MOTHE_c13140

6. (2E,6E)-farnesyl diphosphate synthetase, EC 2.5.1.1
   DMAPP + Isopentenyldiphosphate -> PPi + H+ + Geranyldiphosphate  (cytosol)
   Genes: mdx:BTO20_13560

7. (2E,6E)-farnesyl diphosphate synthase, EC 2.5.1.10
   Isopentenyldiphosphate + Geranyldiphosphate -> Farnesyldiphosphate + PPi + H+  (cytosol)
   Genes: mdx:BTO20_13560

8. Trans,Trans-Farnesyl-Diphosphate:Isopentenyl-Diphosphate Farnesyltranstransferase, EC 2.5.1.29
   Isopentenyldiphosphate + Farnesyldiphosphate -> PPi + H+ + Geranylgeranyl diphosphate  (cytosol)
   Genes: mdx:BTO20_13560

9. Heppp Synthase, EC 2.5.1.30
   4 Isopentenyldiphosphate + Farnesyldiphosphate -> all-trans-Heptaprenyl diphosphate + 4 PPi + 4 H+  (cytosol)
   Genes: mdx:BTO20_05640

10. Z-farnesyl diphosphate synthase, EC 2.5.1.68
   Isopentenyldiphosphate + Geranyldiphosphate -> (2Z,6E)-Farnesyl diphosphate + PPi + H+  (cytosol)
   Genes: mdx:BTO20_08215

11. (2Z,6E)-farnesyl-diphosphate:isopentenyl-diphosphate farnesylcistransferase (adding 7 isopentenyl units), EC 2.5.1.86
   7 Isopentenyldiphosphate + (2Z,6E)-Farnesyl diphosphate -> (2Z,6Z,10Z,14Z,18Z,22Z,26Z,30Z,34E)-Decaprenyl diphosphate + 7 PPi + 7 H+  (cytosol)
   Genes: myn:MyAD_18345

12. (E)-4-hydroxy-3-methylbut-2-en-1-yl diphosphate reductase, EC 1.17.1.2
   NADPH + H+ + 1-Hydroxy-2-methyl-2-butenyl 4-diphosphate -> H2O + NADP + Isopentenyldiphosphate  (cytosol)
   Genes: mjl:Mjls_4336 or mtho:MOTHE_c13140